L-histidine degradation into L-glutamate in Cryobacterium psychrophilum

Class: Amino-acid degradation. Proteins placed by automatic annotation (unreviewed entries).

Sub-pathway: N-formimidoyl-L-glutamate from L-histidine
Step 1 of 3: histidine ammonia-lyase (EC 4.3.1.3). Genes: hutH (E3T53_15755, A0A4Y8KLU5)
  L-histidine = trans-urocanate + NH4(+) [RHEA:21232]
Step 2 of 3: urocanate hydratase (EC 4.2.1.49). Genes: hutU (E3T53_06060, A0A4Y8KQ25)
  4-imidazolone-5-propanoate = trans-urocanate + H2O [RHEA:13101]
Step 3 of 3: imidazolonepropionase (EC 3.5.2.7). Genes: hutI (E3T53_06075, A0A4Y8KNT1)
  4-imidazolone-5-propanoate + H2O = N-formimidoyl-L-glutamate [RHEA:23660]
